L-threonine biosynthesis in Nocardia mangyaensis

Class: Amino-acid biosynthesis. Proteins placed by automatic annotation (unreviewed entries).

Sub-pathway: L-threonine from L-aspartate
Step 1 of 5: aspartate kinase (EC 2.7.2.4). Genes: BOX37_01420 (A0A1J0VLG3), BOX37_10385 (A0A1J0VQR3)
  L-aspartate + ATP = 4-phospho-L-aspartate + ADP [RHEA:23776]
Step 2 of 5: aspartate-semialdehyde dehydrogenase (EC 1.2.1.11). Genes: asd (BOX37_01425, A0A1J0VLD9)
  L-aspartate 4-semialdehyde + phosphate + NADP(+) = 4-phospho-L-aspartate + NADPH + H(+) [RHEA:24284]
Step 3 of 5: homoserine dehydrogenase (EC 1.1.1.3). Genes: BOX37_05270 (A0A1J0VN87)
  L-homoserine + NAD(+) = L-aspartate 4-semialdehyde + NADH + H(+) [RHEA:15757]
  L-homoserine + NADP(+) = L-aspartate 4-semialdehyde + NADPH + H(+) [RHEA:15761]
Step 4 of 5: homoserine kinase (EC 2.7.1.39). Genes: thrB (BOX37_05280, A0A1J0VNA5)
  L-homoserine + ATP = O-phospho-L-homoserine + ADP + H(+) [RHEA:13985]
Step 5 of 5: threonine synthase (EC 4.2.3.1). Genes: BOX37_05275 (A0A1J0VN83)
  O-phospho-L-homoserine + H2O = L-threonine + phosphate [RHEA:10840]

Not placed at a step:
Other members. Genes: BOX37_10380 (A0A1J0VQJ3)
